EMBL GEMs Paenibacillus herberti R33: Vitamins and Cofactor Biosynthesis
Organism: Paenibacillus herberti R33
8 reactions and 6 genes.
The model file names no subsystems; reactions are grouped by the subsystem or pathway that their identifiers have in BiGG, VMH, KEGG or MetaCyc, so a group may be only a fragment of its pathway.

1. Futalosine synthase (FUTS)
   Chorismate + H+ + IMP + Phosphoenolpyruvate => CO2 + 2 Phosphate + Pyruvate + Futalosine  (cytosol)
   Genes: WP_089523728.1

2. Futalosine hydrolase (FUTH), EC 3.2.2.26
   H2O + Futalosine => Hypoxanthine + De-hypoxanthine futalosine  (cytosol)

3. Dehypoxanthinylfutalosine cyclase (DHXFUTC)
   2 S-Adenosyl-L-methionine + 2 Flavodoxin reduced + De-hypoxanthine futalosine => 2 5'-Deoxyadenosine + 2 Flavodoxin semi oxidized + 2 L-Methionine + Cyclic de-hypoxanthine futalosine  (cytosol)
   Genes: WP_089526656.1 or WP_089526744.1

4. 1,4-dihydroxy-6-naphthoate synthase (DHNAS)
   Cyclic de-hypoxanthine futalosine => 1,4-Dihydroxy-2-naphthoate + D-Glyceraldehyde  (cytosol)
   Genes: WP_089525694.1

5. Hydroxymethylpyrimidine kinase (CTP) (HMPK2)
   4-Amino-5-hydroxymethyl-2-methylpyrimidine + CTP => 4-Amino-2-methyl-5-phosphomethylpyrimidine + CDP + H+  (cytosol)
   Genes: WP_089524194.1

6. Hydroxymethylpyrimidine kinase (UTP) (HMPK3)
   4-Amino-5-hydroxymethyl-2-methylpyrimidine + UTP => 4-Amino-2-methyl-5-phosphomethylpyrimidine + H+ + UDP  (cytosol)
   Genes: WP_089524194.1

7. Hydroxymethylpyrimidine kinase (GTP) (HMPK4)
   4-Amino-5-hydroxymethyl-2-methylpyrimidine + GTP => 4-Amino-2-methyl-5-phosphomethylpyrimidine + GDP + H+  (cytosol)
   Genes: WP_089524194.1

8. Phosphopantothenate-cysteine ligase (PPNCL), EC 6.3.2.5
   D-4'-Phosphopantothenate + CTP + L-Cysteine => N-((R)-4-Phosphopantothenoyl)-L-cysteine + CDP + H+ + Phosphate  (cytosol)
   Genes: WP_089522936.1

Genes: WP_089525694.1, WP_089526656.1, WP_089526744.1, WP_089523728.1, WP_089524194.1, WP_089522936.1